NAD(+) biosynthesis in Hericium alpestre

Class: Cofactor biosynthesis. Proteins placed by automatic annotation (unreviewed entries).

Sub-pathway: nicotinate D-ribonucleotide from nicotinate
Step 1 of 1: nicotinate phosphoribosyltransferase (EC 6.3.4.21). Genes: EWM64_g2536 (A0A4Z0A366)
  5-phospho-alpha-D-ribose 1-diphosphate + nicotinate + ATP + H2O = nicotinate beta-D-ribonucleotide + ADP + phosphate + diphosphate [RHEA:36163]

Sub-pathway: deamido-NAD(+) from nicotinate D-ribonucleotide
Step 1 of 1: nicotinate-nucleotide adenylyltransferase (EC 2.7.7.18); nicotinamide-nucleotide adenylyltransferase (EC 2.7.7.1). Genes: EWM64_g3528 (A0A4Z0A1Y7)
  nicotinate beta-D-ribonucleotide + ATP + H(+) = deamido-NAD(+) + diphosphate [RHEA:22860]
  beta-nicotinamide D-ribonucleotide + ATP + H(+) = diphosphate + NAD(+) [RHEA:21360]

Not placed at a step:
Other members. Genes: EWM64_g7354 (A0A4Y9ZT38), EWM64_g826 (A0A4Z0A9G8)
